A KEGG organism pathway
Organism: Vibrio kanaloae (Prokaryotes > Bacteria > other Gammaproteobacteria > Vibrio)
The steps and any description are KEGG's general ones. This genome's genes are matched to them by orthology.

Reactions
* Succinate + Quinone => Fumarate + Hydroquinone. Quinone + Succinate <=> Hydroquinone + Fumarate (R02164, EC 1.3.5.1). Catalysed by succinate dehydrogenase flavoprotein subunit: sdhA (BTD91_02215); succinate dehydrogenase iron-sulfur subunit: BTD91_02210; succinate dehydrogenase cytochrome b subunit: sdhC (BTD91_02225); succinate dehydrogenase membrane anchor subunit: sdhD (BTD91_02220); succinate dehydrogenase flavoprotein subunit: frdA (BTD91_05175); succinate dehydrogenase iron-sulfur subunit: BTD91_05180; succinate dehydrogenase subunit C: frdC (BTD91_05185); succinate dehydrogenase subunit D: frdD (BTD91_05190).

Other genes on the map
* BTD91_11405: NAD(P)/FAD-dependent oxidoreductase [K03885; EC 1.6.5.9]
* petA (BTD91_04180): ubiquinol-cytochrome c reductase iron-sulfur subunit [K00411; EC 7.1.1.8]
* BTD91_04175: cytochrome bc complex cytochrome b subunit [K00412]
* BTD91_04170: cytochrome c1 [K00413]
* cyoE (BTD91_11320): protoheme IX farnesyltransferase [K02257; EC 2.5.1.141]
* BTD91_15500: protoheme IX farnesyltransferase [K02257; EC 2.5.1.141]
* cyoD (BTD91_11315): cytochrome o ubiquinol oxidase subunit IV [K02300]
* BTD91_15525: cytochrome c oxidase subunit 3 [K02276; EC 7.1.1.9]
* ctaD (BTD91_15535): cytochrome c oxidase subunit I [K02274; EC 7.1.1.9]
* coxB (BTD91_15540): cytochrome c oxidase subunit II [K02275; EC 7.1.1.9]
* BTD91_15530: cytochrome c oxidase assembly protein [K02258]
* BTD91_15505: COX15/CtaA family protein [K02259; EC 1.17.99.9]
* ccoN (BTD91_14035): cytochrome-c oxidase, cbb3-type subunit I [K00404; EC 7.1.1.9]
* ccoO (BTD91_14030): cytochrome-c oxidase, cbb3-type subunit II [K00405]
* BTD91_14025: cbb3-type cytochrome c oxidase subunit 3 [K00407]
* ccoP (BTD91_14020): cytochrome-c oxidase, cbb3-type subunit III [K00406]
* cyoC (BTD91_11310): cytochrome o ubiquinol oxidase subunit III [K02299]
* cyoB (BTD91_11305): cytochrome o ubiquinol oxidase subunit I [K02298; EC 7.1.1.3]
* cyoA (BTD91_11300): ubiquinol oxidase subunit II [K02297; EC 7.1.1.3]
* cydA (BTD91_01060): cytochrome ubiquinol oxidase subunit I [K00425; EC 7.1.1.7]
* BTD91_13025: cytochrome ubiquinol oxidase subunit I [K00425; EC 7.1.1.7]
* cydB (BTD91_01055): cytochrome d ubiquinol oxidase subunit II [K00426; EC 7.1.1.7]
* cydB (BTD91_13030): cytochrome d ubiquinol oxidase subunit II [K00426; EC 7.1.1.7]
* cydX (BTD91_01050): cytochrome bd-I oxidase subunit CydX [K00424; EC 7.1.1.7]
* cydX (BTD91_13035): cytochrome bd-I oxidase subunit CydX [K00424; EC 7.1.1.7]
* BTD91_18430: cache domain-containing protein [K08738]
* atpA (BTD91_06325): F0F1 ATP synthase subunit alpha [K02111; EC 7.1.2.2, 7.2.2.1]
* atpD (BTD91_06335): F0F1 ATP synthase subunit beta [K02112; EC 7.1.2.2, 7.2.2.1]
* atpG (BTD91_06330): F0F1 ATP synthase subunit gamma [K02115]
* atpH (BTD91_06320): F0F1 ATP synthase subunit delta [K02113]
* atpC (BTD91_06340): F0F1 ATP synthase subunit epsilon [K02114]
* atpB (BTD91_06305): F0F1 ATP synthase subunit A [K02108]
* atpF (BTD91_06315): F0F1 ATP synthase subunit B [K02109]
* atpE (BTD91_06310): F0F1 ATP synthase subunit C [K02110]
* BTD91_11740: manganese-dependent inorganic pyrophosphatase [K15986; EC 3.6.1.1]
* ppk1 (BTD91_03445): polyphosphate kinase 1 [K00937; EC 2.7.4.1]

The pathway described above: Oxidative phosphorylation - Vibrio kanaloae
KEGG pathway vka00190
Class: Metabolism > Energy metabolism

Modules complete in this genome
* Fumarate reductase, prokaryotes (M00150)
* Cytochrome c oxidase, cbb3-type (M00156)
* Cytochrome bd ubiquinol oxidase (M00153)
* Succinate dehydrogenase, prokaryotes (M00149)
* Cytochrome bc1 complex respiratory unit (M00151)
* Cytochrome c oxidase, prokaryotes (M00155)
* Cytochrome o ubiquinol oxidase (M00417)
* F-type ATPase, prokaryotes and chloroplasts (M00157)
